# Folate transport and metabolism - Acyrthosiphon pisum (pea aphid)
KEGG pathway api04981
Organism: Acyrthosiphon pisum (pea aphid) (Eukaryotes > Animals > Insects > other Insecta)
Projected from a reference pathway through KEGG orthologs, so not all of it need apply to this organism.
Class: Organismal Systems > Digestive system

[Genes]
* 100162503: proton-coupled folate transporter [K14613]
* 100574439: proton-coupled folate transporter isoform X3 [K14613]
* Mthfs (100163564): uncharacterized protein LOC100163564 [K01934; EC 6.3.3.2]
* pug (100167020): C-1-tetrahydrofolate synthase, cytoplasmic [K00288; EC 1.5.1.5, 3.5.4.9, 6.3.4.3]
* 100160997: LOW QUALITY PROTEIN: multidrug resistance-associated protein 1 [K05665; EC 7.6.2.3]
* 100165098: multidrug resistance-associated protein 1 isoform X1 [K05665; EC 7.6.2.3]
* 100167620: multidrug resistance-associated protein 1 isoform X1 [K05665; EC 7.6.2.3]
* E23 (100166121): ABC transporter G family member 9 isoform X2 [K05681]
* Fpgs1 (100161443): putative folylpolyglutamate synthase isoform X1 [K01930; EC 6.3.2.17]
* Dhfr (100161593): dihydrofolate reductase [K00287; EC 1.5.1.3]
* Shmt (100159628): serine hydroxymethyltransferase 1 (soluble) isoform a [K00600; EC 2.1.2.1]
* Ts (100165507): thymidylate synthase-like [K00560; EC 2.1.1.45]
* 100158942: LOW QUALITY PROTEIN: multidrug resistance-associated protein 4-like [K05673]
* 100160192: probable multidrug resistance-associated protein lethal(2)03659 [K05673]
* 100161113: probable multidrug resistance-associated protein lethal(2)03659 isoform X1 [K05673]
* 100161393: LOW QUALITY PROTEIN: probable multidrug resistance-associated protein lethal(2)03659 [K05673]
* 100163444: probable multidrug resistance-associated protein lethal(2)03659 [K05673]
* 100163600: probable multidrug resistance-associated protein lethal(2)03659 [K05673]
* 100164310: multidrug resistance-associated protein 4 [K05673]
* 100165493: probable multidrug resistance-associated protein lethal(2)03659 [K05673]
* 100166076: multidrug resistance-associated protein 4 isoform X1 [K05673]
* 100166328: multidrug resistance-associated protein 4 isoform X1 [K05673]
* 100167838: multidrug resistance-associated protein 4 [K05673]
* 100168114: multidrug resistance-associated protein 4 [K05673]
* 103311991: probable multidrug resistance-associated protein lethal(2)03659 [K05673]
* 107882152: probable multidrug resistance-associated protein lethal(2)03659 [K05673]
* 107884764: probable multidrug resistance-associated protein lethal(2)03659 isoform X1 [K05673]
* 100159972: uncharacterized protein LOC100159972 [K00547; EC 2.1.1.10]
* 100168557: uncharacterized protein LOC100168557 isoform X1 [K00547; EC 2.1.1.10]
